A KEGG organism pathway
Organism: Candidatus Korarchaeum cryptofilum (Prokaryotes > Archaea > Thermoproteota > Korarchaeum)
Projected from a reference pathway through KEGG orthologs, so not all of it need apply to this organism.
Only part of this genome's gene assignments is listed here.

[Genes]
Kcr_1191: TOPRIM domain protein [K02316; EC 2.7.7.101]
Kcr_1180: DNA polymerase B region [K02319; EC 2.7.7.7]
Kcr_1197: DNA polymerase B region [K02319; EC 2.7.7.7]
Kcr_1527: DNA polymerase II, large subunit DP2 [K02322; EC 2.7.7.7]
Kcr_1385: DNA-directed DNA polymerase [K02323; EC 2.7.7.7]
Kcr_1531: DNA primase small subunit [K02683; EC 2.7.7.102]
Kcr_0350: ribonuclease HII [K03470; EC 3.1.26.4]
Kcr_1402: flap endonuclease-1 [K04799; EC 3.1.-.-]
Kcr_1011: replication factor C large subunit [K04800]
Kcr_1012: replication factor C small subunit [K04801]
Kcr_1529: proliferating cell nuclear antigen PcnA [K04802]
Kcr_1352: MCM family protein [K10726; EC 5.6.2.3]
Kcr_0279: DNA ligase I, ATP-dependent Dnl1 [K10747; EC 6.5.1.1, 6.5.1.6, 6.5.1.7]
Kcr_0375: DNA ligase I, ATP-dependent Dnl1 [K10747; EC 6.5.1.1, 6.5.1.6, 6.5.1.7]
Kcr_1530: DNA primase large subunit [K18882]

The pathway described above: DNA replication - Candidatus Korarchaeum cryptofilum
KEGG pathway kcr03030
Class: Genetic Information Processing > Replication and repair
